Lipid IV(A) biosynthesis in Flavobacterium omnivorum

Class: Glycolipid biosynthesis. Proteins placed by automatic annotation (unreviewed entries).

Sub-pathway: lipid IV(A) from (3R)-3-hydroxytetradecanoyl-[acyl-carrier-protein] and UDP-N-acetyl-alpha-D-glucosamine
Step 2 of 6: UDP-3-O-acyl-N-acetylglucosamine deacetylase (EC 3.5.1.108); 3-hydroxyacyl-[acyl-carrier-protein] dehydratase (EC 4.2.1.59). Genes: fabZ (SAMN04488062_104179, A0A1G7ZSG6)
  a UDP-3-O-[(3R)-3-hydroxyacyl]-N-acetyl-alpha-D-glucosamine + H2O = a UDP-3-O-[(3R)-3-hydroxyacyl]-alpha-D-glucosamine + acetate [RHEA:67816]
  a (3R)-hydroxyacyl-[ACP] = a (2E)-enoyl-[ACP] + H2O [RHEA:13097]
Step 6 of 6: tetraacyldisaccharide 4'-kinase (EC 2.7.1.130). Genes: lpxK (SAMN04488062_102325, A0A1G7XIK5)
  a lipid A disaccharide + ATP = a lipid IVA + ADP + H(+) [RHEA:67840]
